Organism: Haloarcula mannanilytica. Proteins placed by automatic annotation (unreviewed entries).

Sub-pathway: UMP from uracil
Step 1 of 1: uracil phosphoribosyltransferase (EC 2.4.2.9). Genes: upp (Harman_17680, A0A4C2EMJ8)
  UMP + diphosphate = 5-phospho-alpha-D-ribose 1-diphosphate + uracil [RHEA:13017]

Pathway: UMP biosynthesis via salvage pathway (pyrimidine metabolism) in Haloarcula mannanilytica.
